One subsystem of 293424.15 (emmamglass/bacterialvaginosis_interactions), a genome-scale metabolic model of uncultured Gardnerella sp.: 3 reactions and 3 genes.
The model file names no subsystems; reactions are grouped by the subsystem or pathway that their identifiers have in BiGG, VMH, KEGG or MetaCyc, so a group may be only a fragment of its pathway.
The model names genes by KEGG entries, such as gva:HMPREF0424_1276. These are probably homologs, not this organism's own genes.

1. 1D-myo-inositol-3-phosphate lyase (isomerizing), EC 5.5.1.4
   6-O-phosphonato-alpha-D-glucopyranose → Inositol 3-phosphate  (cytosol)
   Genes: gva:HMPREF0424_1276

2. Myo-Inositol-1(Or 4)-Monophosphatase, EC 3.1.3.25
   H2O + Inositol 3-phosphate → Phosphate + L-Inositol  (cytosol)
   Genes: gva:HMPREF0424_0896

3. Hexokinase, EC 2.7.1.1, 2.7.1.2
   ATP + D-Glucose ⇌ ADP + H+ + D-glucose-6-phosphate  (cytosol)
   Genes: gvh:HMPREF9231_0053

Genes: gva:HMPREF0424_1276, gva:HMPREF0424_0896, gvh:HMPREF9231_0053

Subsystem: Streptomycin biosynthesis